Histidine metabolism - Turicibacter sanguinis
KEGG pathway tsg00340
Organism: Turicibacter sanguinis (Prokaryotes > Bacteria > other Bacillota > Turicibacter)
Genes are placed on KEGG's reference pathway by orthology. The organism may not use every step.
Class: Metabolism > Amino acid metabolism

Reactions
L-Histidinol phosphate => L-Histidinol. L-Histidinol phosphate + H2O <=> L-Histidinol + Orthophosphate (R03013, EC 3.1.3.15). Catalysed by histidinol-phosphatase (PHP family): HLK68_06050, HLK68_06510, HLK68_07685, HLK68_13165.
Imidazole-4-acetaldehyde => Imidazole-4-acetate. Imidazole-4-acetaldehyde + NAD+ + H2O <=> Imidazole-4-acetate + NADH + H+ (R04065, EC 1.2.1.3). Catalysed by aldehyde dehydrogenase (NAD+): HLK68_13975.
